Organism: Lingula anatina. Proteins placed by automatic annotation (unreviewed entries).

Sub-pathway: lanosterol from farnesyl diphosphate
Step 1 of 3: squalene synthase (EC 2.5.1.21). Genes: LOC106150730 (A0A1S3H1Z3)
  2 (2E,6E)-farnesyl diphosphate + NADH + H(+) = squalene + 2 diphosphate + NAD(+) [RHEA:32299]
  2 (2E,6E)-farnesyl diphosphate + NADPH + H(+) = squalene + 2 diphosphate + NADP(+) [RHEA:32295]
  2 (2E,6E)-farnesyl diphosphate = presqualene diphosphate + diphosphate [RHEA:22672]
  presqualene diphosphate + NADPH + H(+) = squalene + diphosphate + NADP(+) [RHEA:22232]
  presqualene diphosphate + NADH + H(+) = squalene + diphosphate + NAD(+) [RHEA:22228]
Step 2 of 3: squalene monooxygenase (EC 1.14.14.17). Genes: LOC106169642 (A0A1S3J306)
  squalene + reduced [NADPH--hemoprotein reductase] + O2 = (S)-2,3-epoxysqualene + oxidized [NADPH--hemoprotein reductase] + H2O + H(+) [RHEA:25282]

Pathway: lanosterol biosynthesis (terpene metabolism) in Lingula anatina.
